A KEGG organism pathway
Organism: Mangrovimonas sp. YM274 (Prokaryotes > Bacteria > Bacteroidota > Mangrovimonas)
Projected from a reference pathway through KEGG orthologs, so not all of it need apply to this organism.

[Interactions and regulation (reference wiring, genes placed by orthology)]
  Lipopolysaccharide is linked to the complex of RBH95_05630 [wzt]/RBH95_15080 [wzt] + RBH95_05625 [wzm]/RBH95_15085 [wzm] (relation type not given).
  Lipoprotein is linked to the complex of RBH95_08750 [lolD]/RBH95_15615 [lolD] + RBH95_01120 [lolC_E_F]/RBH95_05030 [lolC_E_F]/RBH95_15620 [lolC_E_F] (relation type not given).
  Lipopolysaccharide is linked to the complex of lptB/RBH95_02755 [lptB] + RBH95_10990 [lptG] + RBH95_07550 [lptF] (relation type not given).
  Phospholipid is linked to the complex of RBH95_04715 [mlaF]/RBH95_15320 [mlaF] + RBH95_04720 [mlaE]/RBH95_15325 [mlaE] + RBH95_09530 [mlaD]/RBH95_15315 [mlaD] (relation type not given).

[Genes]
  RBH95_01120: FtsX-like permease family protein [K09808]
  RBH95_02755: ATP-binding cassette domain-containing protein [K06861; EC 7.5.2.5]
  RBH95_02840: permease-like cell division protein FtsX [K09811]
  RBH95_04715: ATP-binding cassette domain-containing protein [K02065]
  RBH95_04720: ABC transporter permease [K02066]
  RBH95_05030: FtsX-like permease family protein [K09808]
  RBH95_05625: ABC transporter permease [K09690]
  RBH95_05630: ABC transporter ATP-binding protein [K09691; EC 7.5.2.14]
  lptB (RBH95_05860): LPS export ABC transporter ATP-binding protein [K06861; EC 7.5.2.5]
  RBH95_06175: ABC transporter ATP-binding protein [K11085; EC 7.5.2.6]
  RBH95_06400: ABC transporter ATP-binding protein [K18889]
  RBH95_07550: LptF/LptG family permease [K07091]
  RBH95_08750: ABC transporter ATP-binding protein [K09810; EC 7.6.2.-]
  RBH95_09530: MlaD family protein [K02067]
  RBH95_10990: LptF/LptG family permease [K11720]
  RBH95_12310: ABC transporter ATP-binding protein [K18890]
  RBH95_12870: ATP-binding cassette domain-containing protein [K09812]
  RBH95_15080: ABC transporter ATP-binding protein [K09691; EC 7.5.2.14]
  RBH95_15085: ABC transporter permease [K09690]
  RBH95_15315: MlaD family protein [K02067]
  RBH95_15320: ATP-binding cassette domain-containing protein [K02065]
  RBH95_15325: ABC transporter permease [K02066]
  RBH95_15615: ABC transporter ATP-binding protein [K09810; EC 7.6.2.-]
  RBH95_15620: FtsX-like permease family protein [K09808]

[Compounds on the reference map, across all species]
Orthophosphate; L-Glutamate; D-Glucose; Heme; Manganese; Glycine; Zinc cation; L-Alanine; L-Lysine; L-Aspartate; Glutathione; Sulfate; L-Arginine; L-Glutamine; L-Serine; Copper; L-Ornithine; L-Phenylalanine; Urea; Nitrite; Sucrose; sn-Glycerol 3-phosphate; D-Fructose; Oligopeptide; Dipeptide; Choline; Glycerol; Biotin; D-Ribose; L-Leucine; Putrescine; L-Histidine; myo-Inositol; N-Acetyl-D-glucosamine; L-Proline; L-Amino acid; D-Mannose; Cobalt ion; D-Xylose; L-Valine; Cellobiose; L-Threonine; Maltose; Adenosine; Lactose; Nitrate; Taurine; Riboflavin; L-Arabinose; HCO3-; Nickel; Inosine; Uridine; Spermidine; Thiosulfate; Deoxyguanosine; D-Galacturonate; Lipopolysaccharide; Thiamine; Xylitol; Guanosine; Mannitol; L-Isoleucine; 5-Aminolevulinate; Pectate; Cytidine; Carnitine; L-Cystine; Raffinose; Erythritol; Deoxyuridine; Deoxyadenosine; Betaine; D-Sorbitol; D-Methionine; Phospholipid; Deoxycytidine; Choline sulfate; Cyclomaltodextrin; alpha,alpha-Trehalose; Orthophosphoric monoester; Hydroxyproline; Inositol 1-phosphate; 4-Trimethylammoniobutanoate; 4-Amino-5-hydroxymethyl-2-methylpyrimidine; Sodium cation; Cyanate; D-Allose; Phthalate; Xylobiose; Bacitracin; Chitobiose; Nopaline; D-Rhamnose; Xanthosine; Lipoprotein; Maltotriose; Maltodextrin; Oleandomycin; Isomaltotriose; Digalacturonate; 2-Aminoethylphosphonate; Galactose oligosaccharide; Methyl beta-D-galactoside; (E)-4-(Trimethylammonio)but-2-enoate; Octopine; Ciprofloxacin; Melibiose; Deoxyinosine; Vitamin B12; Fe(III)hydroxamate; Fe(III)dicitrate; Fe-enterobactin; Molybdate; Norfloxacin; Capsular polysaccharide; Lipo-oligosaccharide; Teichoic acid; Hemine; Sparfloxacin; Moxifloxacin; Polymyxin B; Colistin sulfate; Fe2+; Fe3+; Alkanesulfonate; Coelichelin; AI-2; Mannopine; Nickel(2+); N-Formyl-4-amino-5-aminomethyl-2-methylpyrimidine; alpha-1,5-L-Arabinobiose; alpha-1,5-L-Arabinotriose; alpha-1,5-L-Arabinotetraose; Aldotetraouronic acid; Tungstate; D-Galactofuranose; S-Methyl-L-cysteine; Maltotetraose

Name of this pathway: ABC transporters - Mangrovimonas sp. YM274
KEGG pathway mang02010
Class: Environmental Information Processing > Membrane transport

The ATP-binding cassette (ABC) transporters form one of the largest known protein families, and are widespread in bacteria, archaea, and eukaryotes. They couple ATP hydrolysis to active transport of a wide variety of substrates such as ions, sugars, lipids, sterols, peptides, proteins, and drugs. The structure of a prokaryotic ABC transporter usually consists of three components; typically two integral membrane proteins each having six transmembrane segments, two peripheral proteins that bind and hydrolyze ATP, and a periplasmic (or lipoprotein) substrate-binding protein. Many of the genes for the three components form operons as in fact observed in many bacterial and archaeal genomes. On the other hand, in a typical eukaryotic ABC transporter, the membrane spanning protein and the ATP-binding protein are fused, forming a multi-domain protein with the membrane-spanning domain (MSD) and the nucleotide-binding domain (NBD).
